Purine nucleoside salvage in Kurthia sibirica

Class: Purine metabolism. Proteins placed by automatic annotation (unreviewed entries).

Member: purine-nucleoside phosphorylase (EC 2.4.2.1). Genes: DEX24_07265 (A0A2U3AMF6)
  a purine 2'-deoxy-D-ribonucleoside + phosphate = a purine nucleobase + 2-deoxy-alpha-D-ribose 1-phosphate [RHEA:36431]
